Organism: Zunongwangia profunda SM-A87. Proteins placed by automatic annotation (unreviewed entries).

Member: apolipoprotein N-acyltransferase (EC 2.3.1.269). Genes: lnt (ZPR_1128, D5BIM1)
  N-terminal S-1,2-diacyl-sn-glyceryl-L-cysteinyl-[lipoprotein] + a glycerophospholipid = N-acyl-S-1,2-diacyl-sn-glyceryl-L-cysteinyl-[lipoprotein] + a 2-acyl-sn-glycero-3-phospholipid + H(+) [RHEA:48228]

Pathway: lipoprotein biosynthesis (N-acyl transfer) (protein modification) in Zunongwangia profunda SM-A87.
